# Cell cycle organisation > mitosis and meiosis > meiotic recombination > meiotic crossover > class I interference-sensitive crossover pathway > SHOC1-PTD heterodimer

Organism: Musa acuminata
Source: MapMan bin assignment (PLAZA 5.0)

Cell cycle organisation > mitosis and meiosis > meiotic recombination > meiotic crossover > class I interference-sensitive crossover pathway > SHOC1-PTD heterodimer > component PTD (1):
Ma06_g36460

Cell cycle organisation > mitosis and meiosis > meiotic recombination > meiotic crossover > class I interference-sensitive crossover pathway > SHOC1-PTD heterodimer > endonuclease component SHOC1/ZIP2 (1):
Ma04_g21400

Identifier: 13.3.5.5.1.4
Parent bin: Cell cycle organisation > mitosis and meiosis > meiotic recombination > meiotic crossover > class I interference-sensitive crossover pathway
Child terms with annotated genes: Cell cycle organisation > mitosis and meiosis > meiotic recombination > meiotic crossover > class I interference-sensitive crossover pathway > SHOC1-PTD heterodimer > component PTD (1); Cell cycle organisation > mitosis and meiosis > meiotic recombination > meiotic crossover > class I interference-sensitive crossover pathway > SHOC1-PTD heterodimer > endonuclease component SHOC1/ZIP2 (1)
